A KEGG organism pathway
Organism: Aspergillus nidulans (Eukaryotes > Fungi > Ascomycetes > Eurotiomycetes)
The steps and any description are KEGG's general ones. This genome's genes are matched to them by orthology.

Genes:
- ANIA_05643: hypothetical protein [K11654; EC 5.6.2.-]
- ANIA_08187: protein prwA [K10752]
- ANIA_04493: histone deacetylase RPD3 [K06067; EC 3.5.1.98]
- ANIA_07297: hypothetical protein [K11648]
- ANIA_06705: hypothetical protein [K11649]
- ANIA_10524: hypothetical protein [K11650]
- ANIA_02285: chromatin-remodeling ATPase INO80 [K11665; EC 5.6.2.-]
- ANIA_02485: hypothetical protein [K11667]
- ANIA_00927: hypothetical protein [K05610; EC 3.4.19.12]
- ANIA_01971: RuvB family ATP-dependent DNA helicase pontin [K04499; EC 5.6.2.4]
- ANIA_00327: RuvB family ATP-dependent DNA helicase reptin [K11338; EC 5.6.2.3]
- ANIA_02487: hypothetical protein [K11672]
- ANIA_05911: hypothetical protein [K11673]
- ANIA_10560: hypothetical protein [K11594; EC 5.6.2.7]
- ANIA_06260: hypothetical protein [K11676]
- ANIA_00083: TATA-binding protein-associated factor taf30 [K03140]
- ANIA_07441: actin-related protein arp4 [K11400]
- ANIA_09077: protein swr1 [K11661; EC 5.6.2.-]
- ANIA_04445: hypothetical protein [K11324]
- ANIA_01859: YEATS domain-containing protein YAF9 [K11341]
- ANIA_07475: hypothetical protein [K11664]
- ANIA_08039: histone H2AZ [K11251]
- ANIA_03468: histone H2A [K11251]
- ANIA_07009: actin-related protein arp6 [K11662]
- ANIA_01976: chromatin modification-related protein alpM [K11339]
- ANIA_01004: hypothetical protein [K11343]
- ANIA_06567: protein epl1 [K11322]
- ANIA_02935: hypothetical protein [K11344]
- ANIA_10956: hypothetical protein [K11304; EC 2.3.1.48]

Name of this pathway: ATP-dependent chromatin remodeling - Aspergillus nidulans
KEGG pathway ani03082
Class: Genetic Information Processing > Chromosome
